PlantSEED subsystem: Glycosylglycerides biosynthesis

Organism: Gossypium raimondii. PlantSEED functional roles with their genes and reactions; genes were assigned by protein similarity to curated Arabidopsis enzymes.

UDP-sulfoquinovose synthase (EC 3.13.1.1)
  genes: Gorai.009G044500.1
  H2O + UDP-6-sulfoquinovose => UDP-glucose + Sulfite
Omega-6 fatty acid desaturase (EC 1.14.19.-)
  genes: Gorai.013G216300.1, Gorai.007G362300.1, Gorai.002G156500.1, Gorai.002G156600.1, Gorai.013G248800.1, Gorai.013G248700.1
  O2 + Donor-H2 + Oleoyl-groups <=> 2 H2O + Acceptor + Linoleoyl-groups
  1-(9Z-octadecenoyl)-2-(7Z,10Z-hexadecadienoyl)-3-O-beta-D-galactosyl-sn-glycerol <=> 2 H+ + 1-(9Z,12Z-octadecadienoyl)-2-(7Z,10Z-hexadecadienoyl)-3-O-beta-D-galactosyl-sn-glycerol
  1-(9Z,12Z,15Z-octadecatrienoyl)-2-(7Z-hexadecenoyl)-3-O-beta-D-galactosyl-sn-glycerol <=> 2 H+ + 1-(9Z,12Z,15Z-octadecatrienoyl)-2-(7Z,10Z-hexadecadienoyl)-3-O-beta-D-galactosyl-sn-glycerol
  1-(9Z-octadecenoyl)-2-(7Z,10Z,13Z-hexadecatrienoyl)-3-O-beta-D-galactosyl-sn-glycerol <=> 2 H+ + 1-(9Z,12Z-octadecadienoyl)-2-(7Z,10Z,13Z-hexadecatrienoyl)-3-O-beta-D-galactosyl-sn-glycerol
  1-18:1-2-16:0-digalactosyldiacylglycerol <=> 2 H+ + 1-18:2-2-16:0-digalactosyldiacylglycerol
  1-(9Z-octadecenoyl)-2-(7Z-hexadecenoyl)-3-O-beta-D-galactosyl-sn-glycerol, <=> 2 H+ + 1-(9Z,12Z-octadecadienoyl)-2-(7Z-hexadecenoyl)-3-O-beta-D-galactosyl-sn-glycerol
  1-(9Z-octadecenoyl)-2-(7Z-hexadecenoyl)-3-O-beta-D-galactosyl-sn-glycerol, <=> 2 H+ + 1-(9Z-octadecenoyl)-2-(7Z,10Z-hexadecadienoyl)-3-O-beta-D-galactosyl-sn-glycerol
  1-(9Z-octadecenoyl)-2-(3E-hexadecenoyl)-sn-glycero-3-phospho-(1'-sn-glycerol) <=> 2 H+ + 1-(9Z,12Z-octadecadienoyl)-2-(3E-hexadecenoyl)-sn-glycero-3-phospho-(1'-sn-glycerol)
  1-(9Z,12Z-octadecadienoyl)-2-(7Z-hexadecenoyl)-3-O-beta-D-galactosyl-sn-glycerol <=> 2 H+ + 1-(9Z,12Z-octadecadienoyl)-2-(7Z,10Z-hexadecadienoyl)-3-O-beta-D-galactosyl-sn-glycerol
  1-(9Z-octadecenoyl)-2-hexadecanoyl-3-O-beta-D-galactosyl-sn-glycerol <=> 2 H+ + 1-(9Z,12Z-octadecadienoyl)-2-hexadecanoyl-3-O-beta-D-galactosyl-sn-glycerol
  1-18:1-2-16:0-phosphatidylglycerol <=> 2 H+ + 1-(9Z,12Z-octadecadienoyl)-2-hexadecanoyl-sn-glycero-3-phospho-(1'-sn-glycerol)
Omega-3 fatty acid desaturase (EC 1.14.19.-)
  genes: Gorai.012G115000.1, Gorai.002G262800.1, Gorai.011G289600.1, Gorai.001G116500.1, Gorai.006G106100.1
  1,2-(9Z,12Z-octadecadienoyl)-3-O-beta-D-galactosyl-sn-glycerol <=> 2 H+ + 1-(9Z,12Z-octadecadienoyl)-2-(9Z,12Z,15Z-octadecatrienoyl)-3-O-beta-D-galactosyl-sn-glycerol
  1-16:0-2-18:2-digalactosyldiacylglycerol <=> 2 H+ + 1-16:0-2-18:3-digalactosyldiacylglycerol
  1-(9Z,12Z-octadecadienoyl)-2-hexadecanoyl-3-O-beta-D-galactosyl-sn-glycerol <=> 2 H+ + 1-(9Z,12Z,15Z-octadecatrienoyl)-2-hexadecanoyl-3-O-beta-D-galactosyl-sn-glycerol
  1-(9Z,12Z-octadecadienoyl)-2-(7Z,10Z-hexadecadienoyl)-3-O-beta-D-galactosyl-sn-glycerol <=> 2 H+ + 1-(9Z,12Z,15Z-octadecatrienoyl)-2-(7Z,10Z-hexadecadienoyl)-3-O-beta-D-galactosyl-sn-glycerol
  1-(9Z,12Z-octadecadienoyl)-2-(9Z,12Z,15Z-octadecatrienoyl)-3-O-beta-D-galactosyl-sn-glycerol <=> 2 H+ + 1,2-(9Z,12Z,15Z-octadecatrienoyl)-3-O-beta-D-galactosyl-sn-glycerol
  1-18:2-2-16:0-digalactosyldiacylglycerol <=> 2 H+ + 1-18:3-2-16:0-digalactosyldiacylglycerol
  1-(9Z,12Z-octadecenoyl)-2-(9Z,12Z,15Z-octadecatrienoyl)-3-O-[alpha-D-galactosyl-(1->6)-O-beta-D-galactosyl]-sn-glycerol <=> 2 H+ + 1,2-(9Z,12Z,15Z-octadecatrienoyl)-3-O-[alpha-D-galactosyl-(1->6)-O-beta-D-galactosyl]-sn-glycerol
  1,2-(9Z,12Z-octadecadienoyl)-3-O-[alpha-D-galactosyl-(1->6)-O-beta-D-galactosyl]-sn-glycerol <=> 2 H+ + 1-18:3-2-18:2-digalactosyldiacylglycerol
  1-(9Z,12Z-octadecadienoyl)-2-(7Z-hexadecenoyl)-3-O-beta-D-galactosyl-sn-glycerol <=> 2 H+ + 1-(9Z,12Z,15Z-octadecatrienoyl)-2-(7Z-hexadecenoyl)-3-O-beta-D-galactosyl-sn-glycerol
  1,2-(9Z,12Z-octadecadienoyl)-3-O-[alpha-D-galactosyl-(1->6)-O-beta-D-galactosyl]-sn-glycerol <=> 2 H+ + 1-(9Z,12Z-octadecenoyl)-2-(9Z,12Z,15Z-octadecatrienoyl)-3-O-[alpha-D-galactosyl-(1->6)-O-beta-D-galactosyl]-sn-glycerol
  1-(9Z,12Z-octadecadienoyl)-2-(7Z,10Z-hexadecadienoyl)-3-O-beta-D-galactosyl-sn-glycerol <=> 2 H+ + 1-(9Z,12Z-octadecadienoyl)-2-(7Z,10Z,13Z-hexadecatrienoyl)-3-O-beta-D-galactosyl-sn-glycerol
  1-(9Z,12Z-octadecadienoyl)-2-hexadecanoyl-sn-glycero-3-phospho-(1'-sn-glycerol) <=> 2 H+ + 1-(9Z,12Z,15Z-octadecatrienoyl)-2-hexadecanoyl-sn-glycero-3-phospho-(1'-sn-glycerol)
  1-(9Z,12Z,15Z-octadecatrienoyl)-2-(7Z,10Z-hexadecadienoyl)-3-O-beta-D-galactosyl-sn-glycerol <=> 2 H+ + 1-(9Z,12Z,15Z-octadecatrienoyl)-2-(7Z,10Z,13Z-hexadecatrienoyl)-3-O-beta-D-galactosyl-sn-glycerol
  1-(9Z,12Z-octadecadienoyl)-2-(3E-hexadecenoyl)-sn-glycero-3-phospho-(1'-sn-glycerol) <=> 2 H+ + 1-(9Z,12Z,15Z-octadecatrienoyl)-2-(3E-hexadecenoyl)-sn-glycero-3-phospho-(1'-sn-glycerol)
  1,2-(9Z,12Z-octadecadienoyl)-3-O-beta-D-galactosyl-sn-glycerol <=> 2 H+ + 1-18:3-2-18:2-monogalactosyldiacylglycerol
  1-18:3-2-18:2-monogalactosyldiacylglycerol <=> 2 H+ + 1,2-(9Z,12Z,15Z-octadecatrienoyl)-3-O-beta-D-galactosyl-sn-glycerol
  1-(9Z-octadecenoyl)-2-(7Z,10Z-hexadecadienoyl)-3-O-beta-D-galactosyl-sn-glycerol <=> 2 H+ + 1-(9Z-octadecenoyl)-2-(7Z,10Z,13Z-hexadecatrienoyl)-3-O-beta-D-galactosyl-sn-glycerol
  1-18:3-2-18:2-digalactosyldiacylglycerol <=> 2 H+ + 1,2-(9Z,12Z,15Z-octadecatrienoyl)-3-O-[alpha-D-galactosyl-(1->6)-O-beta-D-galactosyl]-sn-glycerol
  1-(9Z,12Z-octadecadienoyl)-2-(7Z,10Z,13Z-hexadecatrienoyl)-3-O-beta-D-galactosyl-sn-glycerol <=> 2 H+ + 1-(9Z,12Z,15Z-octadecatrienoyl)-2-(7Z,10Z,13Z-hexadecatrienoyl)-3-O-beta-D-galactosyl-sn-glycerol
Palmitoyl-monogalactosyldiacylglycerol delta-7 desaturase (EC 1.14.19.-)
  genes: Gorai.009G128400.1
  1-(9Z,12Z-octadecadienoyl)-2-hexadecanoyl-3-O-beta-D-galactosyl-sn-glycerol <=> 2 H+ + 1-(9Z,12Z-octadecadienoyl)-2-(7Z-hexadecenoyl)-3-O-beta-D-galactosyl-sn-glycerol
  1-(9Z,12Z,15Z-octadecatrienoyl)-2-hexadecanoyl-3-O-beta-D-galactosyl-sn-glycerol <=> 2 H+ + 1-(9Z,12Z,15Z-octadecatrienoyl)-2-(7Z-hexadecenoyl)-3-O-beta-D-galactosyl-sn-glycerol
  1-(9Z-octadecenoyl)-2-hexadecanoyl-3-O-beta-D-galactosyl-sn-glycerol <=> 2 H+ + 1-(9Z-octadecenoyl)-2-(7Z-hexadecenoyl)-3-O-beta-D-galactosyl-sn-glycerol,
Digalactosyldiacylglycerol synthase (EC 2.4.1.241)
  genes: Gorai.002G235100.1, Gorai.007G364000.1, Gorai.007G096800.1
  1-(9Z,12Z-octadecadienoyl)-2-hexadecanoyl-3-O-beta-D-galactosyl-sn-glycerol + UDP-D-galactopyranose <=> UDP + H+ + 1-18:2-2-16:0-digalactosyldiacylglycerol
  1-(9Z-octadecenoyl)-2-hexadecanoyl-3-O-beta-D-galactosyl-sn-glycerol + UDP-D-galactopyranose <=> UDP + H+ + 1-18:1-2-16:0-digalactosyldiacylglycerol
  1-(9Z,12Z,15Z-octadecatrienoyl)-2-hexadecanoyl-3-O-beta-D-galactosyl-sn-glycerol + UDP-D-galactopyranose <=> UDP + H+ + 1-18:3-2-16:0-digalactosyldiacylglycerol
Monogalactosyldiacylglycerol synthase (EC 2.4.1.46)
  genes: Gorai.009G014700.1, Gorai.013G236200.1, Gorai.010G119700.1, Gorai.001G039100.1
  UDP-galactose + 1,2-Diacyl-sn-glycerol <=> UDP + H+ + D-Galactosyl-12-diacyl-glycerols
UDP-sulfoquinovose:DAG sulfoquinovosyltransferase (EC 2.4.1.-)
  genes: Gorai.012G112200.1, Gorai.002G261700.1
  UDP-6-sulfoquinovose + 1,2-Diacyl-sn-glycerol <=> UDP + H+ + SULFOQUINOVOSYLDIACYLGLYCEROL

Class: Lipids

MetaCyc pathways covered: galactolipid biosynthesis I; glycolipid desaturation; sulfoquinovosyl diacylglycerol biosynthesis